Nitrogen metabolism - Clostridium pasteurianum DSM 525 = ATCC 6013
KEGG pathway cpat00910
Organism: Clostridium pasteurianum DSM 525 = ATCC 6013 (Prokaryotes > Bacteria > Clostridia > Clostridium)
The steps and any description are KEGG's general ones. This genome's genes are matched to them by orthology.
Class: Metabolism > Energy metabolism

## Reactions
* Nitrogen => Ammonia. 16 ATP + Nitrogen + 8 Reduced ferredoxin + 8 H+ + 16 H2O <=> 16 Orthophosphate + 16 ADP + 8 Oxidized ferredoxin + 2 Ammonia + Hydrogen (R05185, EC 1.18.6.1). Catalysed by nitrogenase delta subunit: anfG (CLPA_c38170); nitrogenase molybdenum-iron protein alpha chain: nifD1 (CLPA_c02970), nifE1 (CLPA_c10420), nifE2 (CLPA_c10440), nifD2 (CLPA_c14360), nifD3 (CLPA_c15220), nifE6 (CLPA_c19390), nifE7 (CLPA_c21960), nifD8 (CLPA_c23850), nifD5 (CLPA_c33480), nifD4 (CLPA_c33540), nifE8 (CLPA_c33640), nifE9 (CLPA_c33680), nifD6 (CLPA_c33890), anfD (CLPA_c38180), nifD7 (CLPA_c38960); nitrogenase iron protein NifH: nifH1 (CLPA_c11150), nifH2 (CLPA_c14250), nifH3 (CLPA_c14340), nifH4 (CLPA_c14350), nifH5 (CLPA_c33550), nifH6 (CLPA_c38200); nitrogenase molybdenum-iron protein beta chain: anfK1 (CLPA_c02980), CLPA_c10430, nifK5 (CLPA_c10450), nifK1 (CLPA_c14370), CLPA_c15230, nifK2 (CLPA_c19400), CLPA_c21950, CLPA_c22050, CLPA_c23840, nifK4 (CLPA_c33530), CLPA_c33630, CLPA_c33670, CLPA_c33880, anfK2 (CLPA_c38160), CLPA_c38950.
* Nitrogen => Ammonia. 12 Reduced ferredoxin + 12 H+ + Nitrogen + 40 ATP + 40 H2O <=> 12 Oxidized ferredoxin + 3 Hydrogen + 2 Ammonia + 40 ADP + 40 Orthophosphate (R12084, EC 1.18.6.2). Catalysed by vanadium-dependent nitrogenase alpha chain: vnfD (CLPA_c14260); vanadium-dependent nitrogenase beta chain: vnfK (CLPA_c14280); vanadium nitrogenase delta subunit: CLPA_c14270.
* Nitrite => Ammonia. Ammonia + 2 H2O + 6 Oxidized ferredoxin <=> Nitrite + 6 Reduced ferredoxin + 6 H+ (R00790, EC 1.7.7.1). Catalysed by ferredoxin-nitrite reductase: sir1 (CLPA_c03220).
* Ammonia => L-Glutamine. ATP + L-Glutamate + Ammonia <=> ADP + Orthophosphate + L-Glutamine (R00253, EC 6.3.1.2). Catalysed by glutamine synthetase: glnA (CLPA_c38000).
* L-Glutamate <=> Ammonia. L-Glutamate + NADP+ + H2O <=> 2-Oxoglutarate + Ammonia + NADPH + H+ (R00248, EC 1.4.1.13). Catalysed by glutamate synthase (NADPH) large chain: gltB (CLPA_c21570); glutamate synthase (NADPH) small chain: gltD (CLPA_c21560), sudA (CLPA_c28570).
* L-Glutamine => L-Glutamate. 2 L-Glutamate + NADP+ <=> L-Glutamine + 2-Oxoglutarate + NADPH + H+ (R00114, EC 1.4.1.13). Catalysed by glutamate synthase (NADPH) large chain: gltB; glutamate synthase (NADPH) small chain: gltD, sudA.
* CO2 => HCO3-. HCO3- + H+ <=> CO2 + H2O (R10092, EC 4.2.1.1). Catalysed by carbonic anhydrase: CLPA_c26340; carbonic anhydrase: CLPA_c16090.
* Hydroxylamine => Ammonia. Ammonia + NAD+ + H2O <=> Hydroxylamine + NADH + H+ (R00143, EC 1.7.99.1). Catalysed by hydroxylamine reductase: hcp1 (CLPA_c03840), hcp2 (CLPA_c27450), hcp3 (CLPA_c35890).
* 2-Nitropropane => Nitrite. Ethylnitronate + Oxygen + Reduced FMN <=> Acetaldehyde + Nitrite + FMN + H2O (R00025, EC 1.13.12.16). Catalysed by nitronate monooxygenase: CLPA_c39640.

## Modules complete in this genome
* Nitrogen fixation, nitrogen => ammonia (M00175)
